Clusters of the STRING functional association network
Organism: Juglans regia
Each line gives the genes, then the name.

LOC108985525, LOC108994763, LOC108996367, LOC108996481, LOC108997388, LOC109006022 -> Mixed, incl. GBF-interacting protein 1, and GTD-binding domain
LOC108979688, LOC109004881, LOC109011883, LOC109017008, LOC109018651 -> Mixed, incl. Contains conserved Gly-Tyr-Phe residues, and Sieve element occlusion, C-terminal
LOC108983076, LOC108989190, LOC108994620, LOC109011836, LOC109012071 -> Mixed, incl. Osmosensory signaling pathway, and Histone H3-K4 demethylation
LOC108979875, LOC108989991, LOC109002805, LOC109008496, LOC109011885, LOC109012363 -> Mixed, incl. Subfamily of SANT domain, and Protein BIG GRAIN 1-like
LOC108982375, LOC108986242, LOC108986247, LOC108986252, LOC109000858, LOC109001626, LOC109016195, LOC109018681 -> Mixed, incl. Sieve element occlusion, N-terminal, and PGG domain
LOC108990914, LOC108994854, LOC109001074, LOC109001337, LOC109013599, LOC109018444, LOC109020954 -> Mixed, incl. Protein NDR1-like, and SUMO binding
LOC108981080, LOC108981656, LOC108981847, LOC108982461, LOC108982823, LOC108983129, LOC108983508, LOC108984489, LOC108985620, LOC108985662, LOC108986248, LOC108986855, LOC108987435, LOC108987542, LOC108987820, LOC108989985, LOC108991824, LOC108992273, LOC108992652, LOC108993261, LOC108993354, LOC108996754, LOC108997739, LOC108997760, LOC109001625, LOC109001727, LOC109001879, LOC109004133, LOC109004905, LOC109005880, LOC109007835, LOC109009888, LOC109010007, LOC109010075, LOC109010517, LOC109010836, LOC109013051, LOC109013054, LOC109014545, LOC109016112, LOC109016088, LOC109017922, LOC109017954, LOC109020733 -> Mostly uncharacterized, incl. DNA demethylase activity, and VASCULAR-RELATED UNKNOWN PROTEIN
LOC108981080, LOC108981656, LOC108981847, LOC108983129, LOC108983508, LOC108984489, LOC108985620, LOC108986248, LOC108987435, LOC108987542, LOC108987820, LOC108989985, LOC108991824, LOC108992273, LOC108992652, LOC108997760, LOC109001625, LOC109001879, LOC109004133, LOC109005880, LOC109009888, LOC109010007, LOC109010075, LOC109010517, LOC109010836, LOC109013051, LOC109013054, LOC109014545, LOC109016112, LOC109016088, LOC109017922, LOC109017954, LOC109020733 -> Mostly uncharacterized, incl. DNA demethylase activity, and VASCULAR-RELATED UNKNOWN PROTEIN
LOC108981080, LOC108981656, LOC108981847, LOC108983129, LOC108984489, LOC108985620, LOC108986248, LOC108987435, LOC108987542, LOC108987820, LOC108989985, LOC108991824, LOC108992273, LOC108997760, LOC109001625, LOC109001879, LOC109004133, LOC109009888, LOC109010075, LOC109013051, LOC109013054, LOC109014545, LOC109016088, LOC109017954, LOC109020733 -> Mixed, incl. DNA demethylase activity, and VASCULAR-RELATED UNKNOWN PROTEIN
LOC108981080, LOC108984489, LOC108986248, LOC108989985, LOC109001879, LOC109013051, LOC109013054, LOC109014545, LOC109016088, LOC109017954, LOC109020733 -> Mixed, incl. DNA demethylase activity, and Universal stress protein family
LOC108981080, LOC109001879, LOC109013051, LOC109016088, LOC109017954, LOC109020733 -> Mixed, incl. DNA demethylase activity, and Universal stress protein family
LOC108981656, LOC108983129, LOC108985620, LOC108987435, LOC108987542, LOC108987820, LOC108991824, LOC108992273, LOC108997760, LOC109004133, LOC109009888, LOC109010075 -> Mixed, incl. VASCULAR-RELATED UNKNOWN PROTEIN, and OST-HTH Associated domain
LOC108981656, LOC108985620, LOC108987820, LOC108991824, LOC108992273, LOC108997760, LOC109004133 -> Mixed, incl. VASCULAR-RELATED UNKNOWN PROTEIN, and OST-HTH Associated domain
LOC108983508, LOC109010007, LOC109010836, LOC109016112, LOC109017922 -> Mixed, incl. Tic22-like family, and Ferric-chelate reductase (NADH) activity
LOC108982461, LOC108982823, LOC108985662, LOC108986855, LOC108993261, LOC108993354, LOC108996754, LOC108997739, LOC109001727, LOC109004905, LOC109007835 -> Mixed, incl. Response to benzoic acid, and Casparian strip membrane protein
LOC108982461, LOC108986855, LOC108996754, LOC108997739, LOC109001727, LOC109007835 -> Mixed, incl. Response to benzoic acid, and PAR1 protein
LOC108980109, LOC108982264, LOC108985637, LOC108987147, LOC108987934, LOC108988515, LOC108988596, LOC108989040, LOC108992033, LOC108994428, LOC108996472, LOC108996756, LOC108999578, LOC108999701, LOC109000202, LOC109001072, LOC109001216, LOC109001319, LOC109003339, LOC109003350, LOC109004497, LOC109005434, LOC109005665, LOC109006025, LOC109007612, LOC109007684, LOC109007713, LOC109007760, LOC109008698, LOC109008751, LOC109014559, LOC109014935, LOC109015657, LOC109016276, LOC109020384, LOC109021860, LOC109022104 -> Mostly uncharacterized, incl. Tic22-like, and BLOC-1-related complex subunit 6, C-terminal helix
LOC108982264, LOC108985637, LOC108987147, LOC108988515, LOC108988596, LOC108989040, LOC108992033, LOC108996472, LOC108999578, LOC108999701, LOC109000202, LOC109001072, LOC109001216, LOC109001319, LOC109003339, LOC109003350, LOC109004497, LOC109005665, LOC109006025, LOC109007612, LOC109007684, LOC109007713, LOC109008698, LOC109008751, LOC109014559, LOC109014935, LOC109015657, LOC109016276, LOC109020384, LOC109021860, LOC109022104 -> Mostly uncharacterized, incl. Tic22-like, and BLOC-1-related complex subunit 6, C-terminal helix
LOC108982264, LOC108987147, LOC108988515, LOC108988596, LOC108992033, LOC108996472, LOC108999578, LOC109001072, LOC109001216, LOC109001319, LOC109003339, LOC109003350, LOC109005665, LOC109007612, LOC109007713, LOC109008751, LOC109014559, LOC109014935, LOC109015657, LOC109016276, LOC109022104 -> Mostly uncharacterized, incl. BLOC-1-related complex subunit 6, C-terminal helix, and Thylakoid membrane protein Ssl2009-like
LOC108987147, LOC108992033, LOC108996472, LOC108999578, LOC109001216, LOC109001319, LOC109003339, LOC109007612, LOC109014559, LOC109022104 -> Mixed, incl. Thylakoid membrane protein Ssl2009-like, and Mitochondrial carrier protein
LOC108999578, LOC109001216, LOC109001319, LOC109007612, LOC109014559 -> Mixed, incl. Cytokinesis by cell plate formation, and Lysosome
LOC108982264, LOC108988596, LOC109001072, LOC109003350, LOC109005665, LOC109007713, LOC109008751, LOC109014935, LOC109015657, LOC109016276 -> Mixed, incl. BLOC-1-related complex subunit 6, C-terminal helix, and tRNA-uridine aminocarboxypropyltransferase activity
LOC108982264, LOC109001072, LOC109007713, LOC109008751, LOC109015657 -> Mixed, incl. Phytocyanin, and Cellular response to hypoxia
LOC108985637, LOC108999701, LOC109000202, LOC109004497, LOC109008698 -> Mixed, incl. Tic22-like, and Phytosulfokine
LOC108980109, LOC108987934, LOC108994428, LOC108996756, LOC109005434, LOC109007760 -> Mixed, incl. Plant protein of unknown function (DUF936), and Reciprocal meiotic recombination
LOC108988524, LOC108998114, LOC109012221, LOC109012722, LOC109021382 -> LysM and putative peptidoglycan-binding domain-containing protein 1-4
LOC108992796, LOC108993930, LOC108996968, LOC109009515, LOC109010006 -> Mixed, incl. Terpenoid transport, and Ferric-chelate reductase (NADH) activity
LOC108979075, LOC108980080, LOC108983073, LOC108984764, LOC108985121, LOC108985624, LOC108985622, LOC108985975, LOC108986849, LOC108987603, LOC108989130, LOC108989817, LOC108990232, LOC108990342, LOC108992053, LOC108993995, LOC108994599, LOC108994947, LOC108995512, LOC108996033, LOC108996225, LOC108999684, LOC109005480, LOC109005827, LOC109007570, LOC109010037, LOC109011077, LOC109012263, LOC109013461, LOC109013739, LOC109014348, LOC109015269, LOC109015384, LOC109019101 -> Mostly uncharacterized, incl. Protein of unknown function (DUF1635), and WUSCHEL-related homeobox 4
LOC108979075, LOC108980080, LOC108983073, LOC108985121, LOC108985624, LOC108985622, LOC108986849, LOC108987603, LOC108989130, LOC108989817, LOC108990232, LOC108990342, LOC108992053, LOC108994599, LOC108994947, LOC108996225, LOC108999684, LOC109005827, LOC109011077, LOC109012263, LOC109013461, LOC109013739, LOC109014348, LOC109015269, LOC109019101 -> Mixed, incl. Protein of unknown function (DUF1635), and WUSCHEL-related homeobox 4
LOC108979075, LOC108980080, LOC108985121, LOC108986849, LOC108987603, LOC108989130, LOC108989817, LOC108990342, LOC108994599, LOC108996225, LOC108999684, LOC109005827, LOC109012263, LOC109014348 -> Mixed, incl. WUSCHEL-related homeobox 4, and Aluminium activated malate transporter
LOC108979075, LOC108985121, LOC108986849, LOC108987603, LOC108989817, LOC108999684, LOC109014348 -> Mixed, incl. Domain of unknown function (DUF569), and Protein of unknown function (DUF1635)
LOC108983073, LOC108985624, LOC108985622, LOC108990232, LOC108992053, LOC108994947, LOC109011077, LOC109013461, LOC109013739, LOC109015269, LOC109019101 -> Mixed, incl. Protein of unknown function DUF1635, and Negative regulation of protein catabolic process
LOC108983073, LOC108985624, LOC108992053, LOC109011077, LOC109013461, LOC109013739 -> Mixed, incl. Protein of unknown function DUF1635, and Negative regulation of protein catabolic process
LOC108980334, LOC108980333, LOC108985069, LOC108989584, LOC108989580, LOC108991354, LOC108999257, LOC108999987, LOC109007552, LOC109012300, LOC109020565 -> Domain associated at C-terminal with AAA, and ATPase family associated with various cellular activities (AAA)
LOC108984764, LOC108995512, LOC109005480, LOC109007570, LOC109015384 -> Mixed, incl. ABI family, and ZF-HD protein dimerisation region
LOC108980915, LOC108981561, LOC108982648, LOC108983575, LOC108984667, LOC108985010, LOC108985120, LOC108985377, LOC108989074, LOC108989263, LOC108990121, LOC108996012, LOC108997080, LOC108998530, LOC108998959, LOC108999099, LOC109002620, LOC109002701, LOC109005146, LOC109005148, LOC109005559, LOC109005798, LOC109006315, LOC109007621, LOC109008490, LOC109009333, LOC109012308, LOC109014667, LOC109016006, LOC109020288, LOC109021399, LOC109021613 -> Mostly uncharacterized, incl. Domain of unknown function DUF4378, and Auxin response factor
LOC108984667, LOC108985010, LOC108985120, LOC108985377, LOC108989074, LOC108989263, LOC108990121, LOC108998530, LOC108998959, LOC109002620, LOC109005146, LOC109005559, LOC109005798, LOC109007621, LOC109008490, LOC109009333, LOC109012308, LOC109014667, LOC109020288, LOC109021399, LOC109021613 -> Mostly uncharacterized, incl. Domain of unknown function DUF4378, and Auxin response factor
LOC108985010, LOC108989074, LOC108989263, LOC108998530, LOC109002620, LOC109005146, LOC109005559, LOC109005798, LOC109007621, LOC109008490, LOC109012308, LOC109014667, LOC109020288 -> Mixed, incl. Domain of unknown function DUF4378, and RING-H2 finger protein ATL20-22-like
LOC108985010, LOC109002620, LOC109005798, LOC109012308, LOC109014667 -> Mixed, incl. Myb/SANT-like DNA-binding domain, and Domain of unknown function DUF4378
LOC108985069, LOC108989580, LOC108991354, LOC108999257, LOC108999987, LOC109020565 -> ATPase family associated with various cellular activities (AAA), and Domain associated at C-terminal with AAA
